Type IVB secretion/DNA transfer system in Synechocystis PCC 6803

Genome GCF_000009725.1 (Cyanobacteriota); 1 of 7 orthologous groups present.

- DotG, Type IVB secretion/DNA transfer system protein DotG/IcmE, contains pentapeptide repeats (COG1357): SGL_RS03400 (WP_010871503.1, 150 aa), SGL_RS04235 (WP_020861451.1, 262 aa), SGL_RS04495 (WP_010871714.1, 162 aa), SGL_RS06970 (WP_010872194.1, 398 aa), SGL_RS07970 (WP_010872386.1, 331 aa), SGL_RS09390 (WP_020861758.1, 229 aa), SGL_RS10795 (WP_010872919.1, 320 aa), SGL_RS10895 (WP_010872935.1, 331 aa), SGL_RS11280 (WP_010873011.1, 574 aa), SGL_RS11820 (WP_020862273.1, 194 aa), SGL_RS12570 (WP_010873256.1, 169 aa), SGL_RS13690 (WP_010873468.1, 286 aa), SGL_RS14210 (WP_010873570.1, 388 aa), SGL_RS14630 (WP_010873649.1, 259 aa), SGL_RS15505 (WP_010873821.1, 166 aa), SGL_RS18215 (WP_010874325.1, 169 aa)
Not found in this genome: DotC (COG6034), DotD (COG6035), DotE (COG6036), DotF (COG6037), DotH (COG6038), DotN (COG6039)
